MapMan bin: Carbohydrate metabolism > starch metabolism > degradation > phosphorylation > dikinase regulator (ESV1)
Species: Triticum turgidum
Database: MapMan bin assignment (PLAZA 5.0)
Identifier: 3.2.3.1.3
Parent bin: Carbohydrate metabolism > starch metabolism > degradation > phosphorylation

Genes assigned to this bin (2):
- TRITD4Bv1G186730
- TRITD5Av1G240490
